Regulon: Pp3c11_21140 targets
Species: Physcomitrella patens
Database: PlantRegMap
Method: promoter scan with the factor's binding motif, no further support

Genes with the motif in their promoter (479):
calp, Pp3c10_10840, Pp3c10_11570, Pp3c10_12940, Pp3c10_14640, Pp3c10_14660, Pp3c10_15340, Pp3c10_1631, Pp3c10_19090, Pp3c10_20620, Pp3c10_21520, Pp3c10_23600, Pp3c10_23710, Pp3c10_25280, Pp3c10_25650, Pp3c10_4930, Pp3c10_7480, Pp3c10_7510, Pp3c10_7960, Pp3c10_8220, Pp3c10_8570, Pp3c10_9070, Pp3c10_9880, Pp3c11_12670, Pp3c11_13110,
Pp3c11_1350, Pp3c11_14536, Pp3c11_14870, Pp3c11_17000, Pp3c11_1770, Pp3c11_18120, Pp3c11_18140, Pp3c11_18200, Pp3c11_23270, Pp3c11_23280, Pp3c11_24150, Pp3c11_24600, Pp3c11_24820, Pp3c11_25400, Pp3c11_25580, Pp3c11_26710, Pp3c11_4890, Pp3c11_4920, Pp3c11_7880, Pp3c11_8360, Pp3c11_8660, Pp3c11_910, Pp3c12_18442, Pp3c12_22330, Pp3c12_25430,
Pp3c12_2640, Pp3c12_4470, Pp3c12_4500, Pp3c12_6960, Pp3c13_11540, Pp3c13_12900, Pp3c13_13199, Pp3c13_14031, Pp3c13_14900, Pp3c13_15510, Pp3c13_20560, Pp3c13_20568, Pp3c13_21640, Pp3c13_23380, Pp3c13_30, Pp3c13_300, Pp3c13_4320, Pp3c13_4339, Pp3c13_4610, Pp3c13_7630, Pp3c13_910, Pp3c14_11390, Pp3c14_11400, Pp3c14_12210, Pp3c14_13700,
Pp3c14_15710, Pp3c14_16580, Pp3c14_17210, Pp3c14_17240, Pp3c14_17750, Pp3c14_17760, Pp3c14_19210, Pp3c14_19990, Pp3c14_21289, Pp3c14_21840, Pp3c14_22020, Pp3c14_22030, Pp3c14_22170, Pp3c14_22450, Pp3c14_25740, Pp3c14_4640, Pp3c14_7860, Pp3c14_810, Pp3c14_8980, Pp3c15_10450, Pp3c15_11570, Pp3c15_16800, Pp3c15_17800, Pp3c15_22400, Pp3c15_25570,
Pp3c15_4440, Pp3c15_6270, Pp3c15_7720, Pp3c15_8070, Pp3c15_8080, Pp3c15_8680, Pp3c16_11800, Pp3c16_12560, Pp3c16_12570, Pp3c16_12600, Pp3c16_13033, Pp3c16_13081, Pp3c16_13360, Pp3c16_14320, Pp3c16_15070, Pp3c16_15970, Pp3c16_1740, Pp3c16_2780, Pp3c16_5060, Pp3c16_6680, Pp3c16_6690, Pp3c16_7350, Pp3c16_7710, Pp3c16_818, Pp3c16_860,
Pp3c17_12730, Pp3c17_13150, Pp3c17_15100, Pp3c17_17350, Pp3c17_18410, Pp3c17_18850, Pp3c17_18860, Pp3c17_18910, Pp3c17_1930, Pp3c17_19335, Pp3c17_260, Pp3c17_3590, Pp3c17_5980, Pp3c17_7390, Pp3c17_810, Pp3c17_8260, Pp3c17_8810, Pp3c18_12540, Pp3c18_12990, Pp3c18_1400, Pp3c18_14980, Pp3c18_15390, Pp3c18_15420, Pp3c18_16059, Pp3c18_2090,
Pp3c18_21810, Pp3c18_3890, Pp3c18_6580, Pp3c18_7850, Pp3c18_8365, Pp3c18_9700, Pp3c18_9860, Pp3c19_10140, Pp3c19_14240, Pp3c19_14639, Pp3c19_15000, Pp3c19_1540, Pp3c19_1550, Pp3c19_17050, Pp3c19_17508, Pp3c19_20009, Pp3c19_20840, Pp3c19_22060, Pp3c19_5190, Pp3c19_5900, Pp3c19_6010, Pp3c19_6050, Pp3c19_7489, Pp3c19_7500, Pp3c19_7730,
Pp3c19_9120, Pp3c1_10860, Pp3c1_15150, Pp3c1_15730, Pp3c1_15830, Pp3c1_17430, Pp3c1_19130, Pp3c1_20790, Pp3c1_20810, Pp3c1_23790, Pp3c1_2390, Pp3c1_28471, Pp3c1_30660, Pp3c1_3291, Pp3c1_3300, Pp3c1_36090, Pp3c1_38740, Pp3c1_39650, Pp3c1_41950, Pp3c1_41960, Pp3c1_5320, Pp3c1_7870, Pp3c1_8140, Pp3c1_9410, Pp3c20_1075,
Pp3c20_13600, Pp3c20_1480, Pp3c20_15470, Pp3c20_16440, Pp3c20_16950, Pp3c20_17780, Pp3c20_18710, Pp3c20_19810, Pp3c20_19940, Pp3c20_21670, Pp3c20_610, Pp3c20_7280, Pp3c20_8050, Pp3c20_8080, Pp3c20_9260, Pp3c21_10000, Pp3c21_11820, Pp3c21_15300, Pp3c21_15311, Pp3c21_15770, Pp3c21_15840, Pp3c21_16550, Pp3c21_19660, Pp3c21_20060, Pp3c21_20320,
Pp3c21_21000, Pp3c21_2800, Pp3c21_4720, Pp3c21_7180, Pp3c21_8800, Pp3c22_14640, Pp3c22_17570, Pp3c22_20940, Pp3c22_2380, Pp3c22_5840, Pp3c23_10200, Pp3c23_10930, Pp3c23_13020, Pp3c23_14700, Pp3c23_16530, Pp3c23_17418, Pp3c23_20210, Pp3c23_2240, Pp3c23_5150, Pp3c23_8600, Pp3c23_8610, Pp3c24_10300, Pp3c24_13760, Pp3c24_15150, Pp3c24_15155,
Pp3c24_19560, Pp3c24_19570, Pp3c24_19810, Pp3c24_20, Pp3c24_20230, Pp3c24_4380, Pp3c24_6800, Pp3c24_7020, Pp3c25_10520, Pp3c25_13850, Pp3c25_14180, Pp3c25_2990, Pp3c25_310, Pp3c25_3770, Pp3c25_7980, Pp3c25_9600, Pp3c26_11430, Pp3c26_12620, Pp3c26_13910, Pp3c26_14100, Pp3c26_14180, Pp3c26_2330, Pp3c26_3500, Pp3c26_4740, Pp3c26_4790,
Pp3c26_5120, Pp3c26_6390, Pp3c26_6400, Pp3c26_8530, Pp3c26_9700, Pp3c27_4780, Pp3c27_6600, Pp3c27_7310, Pp3c27_7810, Pp3c2_14510, Pp3c2_16220, Pp3c2_16228, Pp3c2_16240, Pp3c2_17380, Pp3c2_18070, Pp3c2_18080, Pp3c2_18170, Pp3c2_2002, Pp3c2_20660, Pp3c2_24270, Pp3c2_26720, Pp3c2_28909, Pp3c2_29010, Pp3c2_29970, Pp3c2_29980,
Pp3c2_31281, Pp3c2_3180, Pp3c2_33240, Pp3c2_34480, Pp3c2_35870, Pp3c2_37270, Pp3c2_37299, Pp3c2_37490, Pp3c2_4040, Pp3c2_4180, Pp3c2_5250, Pp3c3_10940, Pp3c3_11160, Pp3c3_12480, Pp3c3_15592, Pp3c3_15970, Pp3c3_17440, Pp3c3_18460, Pp3c3_1890, Pp3c3_23580, Pp3c3_24720, Pp3c3_29780, Pp3c3_30309, Pp3c3_33060, Pp3c3_33280,
Pp3c3_34630, Pp3c3_35700, Pp3c3_4140, Pp3c3_5030, Pp3c3_6440, Pp3c3_671, Pp3c3_8090, Pp3c3_9180, Pp3c4_10670, Pp3c4_11360, Pp3c4_1300, Pp3c4_13180, Pp3c4_1320, Pp3c4_15650, Pp3c4_16140, Pp3c4_1662, Pp3c4_16960, Pp3c4_20189, Pp3c4_21680, Pp3c4_21690, Pp3c4_21910, Pp3c4_26000, Pp3c4_28100, Pp3c4_28290, Pp3c4_29000,
Pp3c4_29379, Pp3c4_2961, Pp3c4_30410, Pp3c4_30697, Pp3c4_30870, Pp3c4_30950, Pp3c4_31660, Pp3c4_31749, Pp3c4_3260, Pp3c4_6925, Pp3c4_7410, Pp3c4_7550, Pp3c4_9740, Pp3c5_1240, Pp3c5_12420, Pp3c5_1250, Pp3c5_13519, Pp3c5_14790, Pp3c5_15750, Pp3c5_16880, Pp3c5_18790, Pp3c5_19450, Pp3c5_19453, Pp3c5_19700, Pp3c5_19709,
Pp3c5_19710, Pp3c5_20530, Pp3c5_21200, Pp3c5_22500, Pp3c5_23300, Pp3c5_23420, Pp3c5_25320, Pp3c5_25800, Pp3c5_26440, Pp3c5_2690, Pp3c5_28560, Pp3c5_3870, Pp3c5_5130, Pp3c5_5230, Pp3c5_5380, Pp3c5_6960, Pp3c5_7990, Pp3c5_8910, Pp3c5_9780, Pp3c6_11800, Pp3c6_12280, Pp3c6_15660, Pp3c6_15720, Pp3c6_15859, Pp3c6_1620,
Pp3c6_16440, Pp3c6_17090, Pp3c6_17100, Pp3c6_17110, Pp3c6_17300, Pp3c6_18430, Pp3c6_18690, Pp3c6_21360, Pp3c6_21550, Pp3c6_22200, Pp3c6_22980, Pp3c6_23221, Pp3c6_24729, Pp3c6_24740, Pp3c6_27770, Pp3c6_2960, Pp3c6_6109, Pp3c6_6540, Pp3c6_9550, Pp3c6_9880, Pp3c7_10030, Pp3c7_10120, Pp3c7_10960, Pp3c7_1290, Pp3c7_13000,
Pp3c7_19980, Pp3c7_20910, Pp3c7_24250, Pp3c7_27423, Pp3c7_4180, Pp3c7_6590, Pp3c7_7670, Pp3c7_9790, Pp3c7_9850, Pp3c8_10870, Pp3c8_13050, Pp3c8_16280, Pp3c8_1900, Pp3c8_1920, Pp3c8_4790, Pp3c8_6000, Pp3c8_8740, Pp3c8_9251, Pp3c9_12580, Pp3c9_12590, Pp3c9_12701, Pp3c9_12750, Pp3c9_14036, Pp3c9_1439, Pp3c9_1620,
Pp3c9_19760, Pp3c9_20000, Pp3c9_21860, Pp3c9_22230, Pp3c9_2490, Pp3c9_3180, Pp3c9_4250, Pp3c9_560, Pp3c9_6030, Pp3c9_6499, Pp3c9_6600, Pp3c9_6610, Pp3c9_6670, Pp3c9_6720, Pp3c9_9230, Pp3c9_9500, Pp3c9_9590, Pp3s30_1020, Pp3s30_1197, Pp3s30_80, Pp3s32_360, Pp3s42_40, Pp3s42_50, Pp3s64_90, Pp3s775_10,
Pp3s775_50, Pp3s96_30, Pp3s96_40, TCHQD5
